MapMan bin: Lipid metabolism > fatty acid biosynthesis > fatty acid desaturation > electron supply > NADH:cytochrome-b5 reductase (CBR1)
Species: Solanum lycopersicum
Database: MapMan bin assignment (PLAZA 5.0)
Identifier: 5.1.7.1.1
Parent bin: Lipid metabolism > fatty acid biosynthesis > fatty acid desaturation > electron supply

Genes assigned to this bin (1):
- LOC101262269 (NADH--cytochrome b5 reductase 1)
